S-adenosyl-L-methionine biosynthesis in Amaricoccus solimangrovi

Class: Amino-acid biosynthesis. Proteins placed by automatic annotation (unreviewed entries).

Sub-pathway: S-adenosyl-L-methionine from L-methionine
Step 1 of 1: methionine adenosyltransferase (EC 2.5.1.6). Genes: metK (FJM51_12575, A0A501WK23)
  L-methionine + ATP + H2O = S-adenosyl-L-methionine + phosphate + diphosphate [RHEA:21080]
